UDP-N-acetyl-alpha-D-glucosamine biosynthesis in Aspergillus felis

Class: Nucleotide-sugar biosynthesis. Proteins placed by automatic annotation (unreviewed entries).

Sub-pathway: N-acetyl-alpha-D-glucosamine 1-phosphate from alpha-D-glucosamine 6-phosphate (route I)
Step 1 of 2: glucosamine-phosphate N-acetyltransferase (EC 2.3.1.4). Genes: CNMCM7691_004952 (A0A8H6Q608), CNMCM7691_005123 (A0A8H6R6G5)
  D-glucosamine 6-phosphate + acetyl-CoA = N-acetyl-D-glucosamine 6-phosphate + CoA + H(+) [RHEA:10292]
Step 2 of 2: phosphoacetylglucosamine mutase (EC 5.4.2.3). Genes: CNMCM7691_003946 (A0A8H6ULZ5)
  N-acetyl-alpha-D-glucosamine 1-phosphate = N-acetyl-D-glucosamine 6-phosphate [RHEA:23804]

Sub-pathway: alpha-D-glucosamine 6-phosphate from D-fructose 6-phosphate
Step 1 of 1: glutamine--fructose-6-phosphate transaminase (isomerizing) (EC 2.6.1.16). Genes: CNMCM7691_001020 (A0A8H6QI01)
  D-fructose 6-phosphate + L-glutamine = D-glucosamine 6-phosphate + L-glutamate [RHEA:13237]

Not placed at a step:
Other members. Genes: CNMCM7691_006748 (A0A8H6V534)
